CMP-3-deoxy-D-manno-octulosonate biosynthesis

Organism: Quercus suber
Source: CorkoakCyc enzyme list, placed on PMN pathways by enzyme name (computationally predicted pathway/genome database)

Reactions in order:
1. D-ribulose 5-phosphate => aldehydo-D-arabinose 5-phosphate (EC 5.3.1.13; DARAB5PISOM-RXN)
   enzyme: D-arabinose 5-phosphate isomerase, encoded by LOC112018610, LOC112019262, LOC112001379
2. aldehydo-D-arabinose 5-phosphate <=> D-arabinofuranose 5-phosphate (RXN-16804; spontaneous)
3. D-arabinofuranose 5-phosphate + H2O + phosphoenolpyruvate => 3-deoxy-D-manno-octulosonate 8-phosphate + phosphate (EC 2.5.1.55; KDO-8PSYNTH-RXN)
   enzyme: 3-deoxy-D-manno-octulosonate 8-phosphate synthase, encoded by LOC112003618, LOC112019377, LOC112008723
4. 3-deoxy-D-manno-octulosonate 8-phosphate + H2O => 3-deoxy-α-D-manno-2-octulosonate + phosphate (EC 3.1.3.45; KDO-8PPHOSPHAT-RXN)
   no enzyme is linked to this step in the database
5. 3-deoxy-α-D-manno-2-octulosonate + CTP => CMP-3-deoxy-β-D-manno-octulosonate + diphosphate (EC 2.7.7.38; CPM-KDOSYNTH-RXN)
   enzyme: 3-deoxy-manno-octulosonate cytidylyltransferase, encoded by LOC111991533

Genes (7): LOC112018610, LOC112019262, LOC112001379, LOC112003618, LOC112019377, LOC112008723, LOC111991533

Identifier: PWY-1269
Synonyms: CMP-Kdo biosynthesis I
Pathway class: CMP-3-deoxy-D-manno-octulosonate Biosynthesis
Linked pathways: CMP-3-deoxy-β-D-manno-octulosonate -> Kdo transfer to lipid IVA I
Evidence in the reference record: experimental

Summary (from the reference record of this pathway):
This pathway is almost identical to CMP-KDO biosynthesis II (from D-arabinose 5-phosphate), were it not for the first step (D-arabinose 5-phosphate ← D-ribulose 5-phosphate) which has not been shown to exist in plants yet. The existence of a potential arabinose 5-phosphate isomerase has however been postulated, and a gene sharing sequence homology with the E. coli gene (kdsD) encoding this enzyme has been brought forward [PMID 15070398].
